One subsystem of Path2Models BMID000000140508, a genome-scale metabolic model of Methylobacterium extorquens (strain ATCC 14718 / DSM 1338 / AM1): 24 reactions and 16 genes.
The model assigns no subsystems; reactions are grouped by the KEGG pathway of their KEGG reaction, so a group may be only a fragment of its pathway. Arrows are two-way because the pipeline did not curate directions.

1. S-adenosyl-L-methionine:3-(all-trans-octaprenyl)benzene-1,2-diol 2-O-methyltransferase, EC 2.1.1.222, 2.1.1.64
   H(+) + 2-methoxy-6-(all-trans-octaprenyl)phenol + S-adenosyl-L-homocysteine ⇌ S-adenosyl-L-methionine + 3-(all-trans-octaprenyl)benzene-1,2-diol  (intracellular)
   Genes: Mex_1p0733 or MetaCyc_GBY6_714_MONOMER
   KEGG R04988

2. R04987, EC 1.14.13.-
   3-(all-trans-octaprenyl)benzene-1,2-diol + H2O + NADP(+) ⇌ H(+) + 2-octaprenylphenol + dioxygen + NADPH  (intracellular)
   Genes: Mex_1p1189 or Mex_1p4310 or MetaCyc_GBY6_4058_MONOMER
   KEGG R04987

3. 3-octaprenyl-4-hydroxybenzoate carboxy-lyase, EC 4.1.1.-
   H(+) + 4-hydroxy-3-octaprenylbenzoate ⇌ CO(2) + 2-octaprenylphenol  (intracellular)
   KEGG R04986

4. 2-succinyl-5-enolpyruvyl-6-hydroxy-3-cyclohexene-1-carboxylate synthase, EC 2.2.1.9
   H(+) + 2-oxoglutarate + isochorismate(2-) ⇌ CO(2) + 2-succinyl-5-enolpyruvyl-6-hydroxy-3-cyclohexene-1-carboxylate  (intracellular)
   KEGG R08165

5. 2-succinyl-6-hydroxy-2,4-cyclohexadiene-1-carboxylate synthase, EC 4.2.99.20
   (1R,6R)-2-(3-carboxylatopropanoyl)-6-hydroxycyclohexa-2,4-diene-1-carboxylate + pyruvate ⇌ 2-succinyl-5-enolpyruvyl-6-hydroxy-3-cyclohexene-1-carboxylate  (intracellular)
   KEGG R08166

6. 4-Hydroxyphenylpyruvate:oxygen oxidoreductase (hydroxylating,decarboxylating), EC 1.13.11.27
   CO(2) + homogentisate ⇌ 3-(4-hydroxyphenyl)pyruvate + dioxygen  (intracellular)
   KEGG R02521

7. L-tyrosine:2-oxoglutarate aminotransferase, EC 2.6.1.1, 2.6.1.5, 2.6.1.57, 2.6.1.9
   2-oxoglutarate + L-tyrosine zwitterion ⇌ 3-(4-hydroxyphenyl)pyruvate + L-glutamate  (intracellular)
   Genes: Mex_1p2053 or Mex_1p1486
   KEGG R00734

8. 2-polyprenylphenol,NADPH:oxygen oxidoreductase (6-hydroxylating)
   H2O + NADP(+) + 2-Polyprenyl-6-hydroxyphenol ⇌ H(+) + dioxygen + 2-Polyprenylphenol + NADPH  (intracellular)
   Genes: Mex_1p1189 or Mex_1p4310
   KEGG R08768

9. R08773, EC 1.14.13.-
   H2O + 2-Polyprenyl-6-methoxy-1,4-benzoquinone ⇌ dioxygen + 2-Polyprenyl-6-methoxyphenol  (intracellular)
   Genes: Mex_1p2074 or Mex_1p4277
   KEGG R08773

10. S-adenosyl-L-methionine:3-polyprenylcatechol 1-O-methyltransferase, EC 2.1.1.222
   H(+) + S-adenosyl-L-homocysteine + 2-Polyprenyl-6-methoxyphenol ⇌ S-adenosyl-L-methionine + 2-Polyprenyl-6-hydroxyphenol  (intracellular)
   Genes: Mex_1p0733
   KEGG R08769

11. R08781, EC 2.1.1.114, 2.1.1.64
   S-adenosyl-L-homocysteine + Ubiquinone ⇌ S-adenosyl-L-methionine + 2-Polyprenyl-3-methyl-5-hydroxy-6-methoxy-1,4-benzoquinone  (intracellular)
   Genes: Mex_1p0733
   KEGG R08781

12. R05614, EC 2.1.1.64
   H(+) + S-adenosyl-L-homocysteine + Ubiquinone-8 ⇌ S-adenosyl-L-methionine + 5-hydroxy-6-methoxy-3-methyl-2-octaprenyl-1,4-benzoquinone  (intracellular)
   Genes: Mex_1p0733
   KEGG R05614

13. R06859, EC 2.1.1.163
   H(+) + Phylloquinone + S-adenosyl-L-homocysteine ⇌ S-adenosyl-L-methionine + demethylphylloquinone  (intracellular)
   Genes: Mex_1p4311
   KEGG R06859

14. S-adenosyl-L-methione:demethylmenaquinone methyltransferase, EC 2.1.1.163
   H(+) + S-adenosyl-L-homocysteine + Menaquinone ⇌ S-adenosyl-L-methionine + 2-Demethylmenaquinone  (intracellular)
   Genes: Mex_1p4311
   KEGG R04993

15. R08774, EC 2.1.1.201
   S-adenosyl-L-homocysteine + 2-Polyprenyl-3-methyl-6-methoxy-1,4-benzoquinone ⇌ S-adenosyl-L-methionine + 2-Polyprenyl-6-methoxy-1,4-benzoquinone  (intracellular)
   Genes: Mex_1p4311
   KEGG R08774

16. methyltransferase, EC 2.1.1.163, 2.1.1.201
   H(+) + S-adenosyl-L-homocysteine + 2-Octaprenyl-3-methyl-6-methoxy-1,4-benzoquinone ⇌ S-adenosyl-L-methionine + 6-methoxy-2-octaprenyl-1,4-benzoquinone  (intracellular)
   Genes: Mex_1p4311
   KEGG R04990

17. R04989, EC 1.14.13.-
   2-methoxy-6-(all-trans-octaprenyl)phenol + dioxygen + NADPH ⇌ 6-methoxy-2-octaprenyl-1,4-benzoquinone + H2O + NADP(+)  (intracellular)
   Genes: Mex_1p2074 or Mex_1p4277
   KEGG R04989

18. 1,4-dihydroxy-2-naphthoyl-CoA hydrolase, EC 3.1.2.28
   H2O + 1,4-dihydroxy-2-naphthoyl-CoA(4-) ⇌ H(+) + CoA + 1,4-dihydroxy-2-naphthoate  (intracellular)
   KEGG R07262

19. 4-(2-carboxyphenyl)-4-oxobutanoyl-CoA dehydratase (cyclizing), EC 4.1.3.36
   H2O + 1,4-dihydroxy-2-naphthoyl-CoA(4-) ⇌ H(+) + 4-(2'-carboxyphenyl)-4-oxobutyryl-CoA  (intracellular)
   KEGG R07263

20. O-Succinylbenzoate:CoA ligase (AMP-forming), EC 6.2.1.26
   diphosphate(3-) + AMP + 4-(2'-carboxyphenyl)-4-oxobutyryl-CoA ⇌ CoA + 2-succinatobenzoate + ATP  (intracellular)
   Genes: MetaCyc_GBY6_1567_MONOMER or MetaCyc_GBY6_3894_MONOMER or MetaCyc_GBY6_4770_MONOMER or MetaCyc_GBY6_4783_MONOMER
   KEGG R04030

21. (1R,6R)-6-hydroxy-2-succinylcyclohexa-2,4-diene-1-carboxylate hydrolyase (2-succinylbenzoate-forming), EC 4.2.1.113
   2-succinatobenzoate + H2O ⇌ (1R,6R)-2-(3-carboxylatopropanoyl)-6-hydroxycyclohexa-2,4-diene-1-carboxylate  (intracellular)
   KEGG R04031

22. chorismate hydroxymutase, EC 5.4.4.2, 5.4.99.6
   chorismate(2-) ⇌ isochorismate(2-)  (intracellular)
   KEGG R01717

23. Polyisopentenylpyrolinate:4-hydroxybenzoate nonaprenyltransferase, EC 2.5.1.-, 2.5.1.39
   H(+) + diphosphate(3-) + 4-Hydroxy-3-polyprenylbenzoate ⇌ 4-hydroxybenzoate + all-trans-Polyprenyl diphosphate  (intracellular)
   Genes: Mex_1p0666
   KEGG R05000

24. all-trans-octaprenyl-diphosphate:4-hydroxybenzoate 3-octaprenyltransferase, EC 2.5.1.-, 2.5.1.39
   4-hydroxybenzoate + all-trans-Octaprenyl diphosphate ⇌ diphosphate(3-) + 4-hydroxy-3-octaprenylbenzoate  (intracellular)
   Genes: Mex_1p0666 or MetaCyc_GBY6_3212_MONOMER
   KEGG R05615

Subsystem: Ubiquinone and other terpenoid-quinone biosynthesis